Organism: Komagataella phaffii CBS 7435. Proteins placed by automatic annotation (unreviewed entries).

Member: 2-(3-amino-3-carboxypropyl)histidine synthase (EC 2.5.1.108). Genes: DPH1 (PP7435_Chr4-0945, F2R0B7)
  L-histidyl-[translation elongation factor 2] + S-adenosyl-L-methionine = 2-[(3S)-amino-3-carboxypropyl]-L-histidyl-[translation elongation factor 2] + S-methyl-5'-thioadenosine + H(+) [RHEA:36783]
Member: diphthine methyl ester synthase (EC 2.1.1.314). Genes: DPH5 (PP7435_Chr2-0711, F2QSL9)
  2-[(3S)-amino-3-carboxypropyl]-L-histidyl-[translation elongation factor 2] + 4 S-adenosyl-L-methionine = diphthine methyl ester-[translation elongation factor 2] + 4 S-adenosyl-L-homocysteine + 3 H(+) [RHEA:42652]
Member. Genes: KTI11 (PP7435_Chr1-2445, A0A1G4KPB6)
  2 [3Fe-4S](0)-[protein] + 2 Fe(2+)-[Dph3] + NADH = 2 [4Fe-4S](1+)-[protein] + 2 [Dph3] + NAD(+) + H(+) [RHEA:71239]
  [3Fe-4S](1+)-[protein] + Fe(2+)-[Dph3] = [3Fe-4S](0)-[protein] + Fe(3+)-[Dph3] [RHEA:71235]
Other members. Genes: JJJ3 (PP7435_Chr2-0467, F2QRX7), DPH2 (PP7435_Chr2-0692, F2QSK0)

Pathway: peptidyl-diphthamide biosynthesis (protein modification) in Komagataella phaffii CBS 7435.
